Serine biosynthesis in Desulfomonile tiedjei DSM 6799

Genome GCF_000266945.1 (Thermodesulfobacteriota); 4 of 4 orthologous groups present.

- SerA, Phosphoglycerate dehydrogenase (COG0111; EC 1.1.1.95): DESTI_RS11905 (WP_014810209.1, 526 aa), DESTI_RS16655 (WP_014811137.1, 534 aa), DESTI_RS19770 (WP_014811750.1, 331 aa)
  (2R)-3-phosphoglycerate + NAD(+) = 3-phosphooxypyruvate + NADH + H(+)
- SerC, Phosphoserine aminotransferase (COG1932; EC 2.6.1.52): DESTI_RS16660 (WP_014811138.1, 361 aa)
  (1) O-phospho-L-serine + 2-oxoglutarate = 3-phosphooxypyruvate + L-glutamate. (2) 4-(phosphooxy)-L-threonine + 2-oxoglutarate = (R)-3-hydroxy-2-oxo-4-phosphooxybutanoate + L-glutamate
- SerB, Phosphoserine phosphatase (COG0560; EC 3.1.3.3): DESTI_RS12510 (WP_014810329.1, 342 aa)
  (1) O-phospho-L-serine + H2O = L-serine + phosphate. (2) O-phospho-D-serine + H2O = D-serine + phosphate
- GlyA, Glycine/serine hydroxymethyltransferase (COG0112; EC 2.1.2.1): DESTI_RS05180 (WP_014808910.1, 420 aa)
  (6R)-5,10-methylene-5,6,7,8-tetrahydrofolate + glycine + H2O = (6S)-5,6,7,8-tetrahydrofolate + L-serine
